D-glucarate degradation in Actinoplanes derwentensis

Class: Carbohydrate acid metabolism. Proteins placed by automatic annotation (unreviewed entries).

Sub-pathway: 2,5-dioxopentanoate from D-glucarate
Step 2 of 2: 5-dehydro-4-deoxyglucarate dehydratase (EC 4.2.1.41). Genes: SAMN04489716_1148 (A0A1H1TI69)
  5-dehydro-4-deoxy-D-glucarate + H(+) = 2,5-dioxopentanoate + CO2 + H2O [RHEA:24608]
